UMP biosynthesis via salvage pathway in Mycoplasmopsis glycophila

Class: Pyrimidine metabolism. Proteins placed by automatic annotation (unreviewed entries).

Sub-pathway: UMP from uracil
Step 1 of 1: uracil phosphoribosyltransferase (EC 2.4.2.9). Genes: MCYN0673 (NCTC10194_00497, A0A449AVK9)
  UMP + diphosphate = 5-phospho-alpha-D-ribose 1-diphosphate + uracil [RHEA:13017]
